Glyoxylate cycle in Lentibacillus amyloliquefaciens

Class: Carbohydrate metabolism. Proteins placed by automatic annotation (unreviewed entries).

Sub-pathway: (S)-malate from isocitrate
Step 2 of 2: malate synthase (EC 2.3.3.9). Genes: glcB (AOX59_16085, A0A0U4E9Q2)
  glyoxylate + acetyl-CoA + H2O = (S)-malate + CoA + H(+) [RHEA:18181]
